L-leucine biosynthesis in Tepidibacillus fermentans

Class: Amino-acid biosynthesis. Proteins placed by automatic annotation (unreviewed entries).

Sub-pathway: L-leucine from 3-methyl-2-oxobutanoate
Step 1 of 4: 2-isopropylmalate synthase (EC 2.3.3.13). Genes: leuA (EDD72_106122, A0A4R3KI50)
  3-methyl-2-oxobutanoate + acetyl-CoA + H2O = (2S)-2-isopropylmalate + CoA + H(+) [RHEA:21524]
Step 2 of 4: 3-isopropylmalate dehydratase (EC 4.2.1.33). Genes: leuC (EDD72_101139, A0A4R3KKQ7), leuD (EDD72_101138, A0A4R3KKY7)
  (2R,3S)-3-isopropylmalate = (2S)-2-isopropylmalate [RHEA:32287]
Step 3 of 4: 3-isopropylmalate dehydrogenase (EC 1.1.1.85). Genes: leuB (EDD72_106123, A0A4R3KIT1)
  (2R,3S)-3-isopropylmalate + NAD(+) = 4-methyl-2-oxopentanoate + CO2 + NADH [RHEA:32271]
Step 4 of 4: branched-chain-amino-acid transaminase (EC 2.6.1.42). Genes: ilvE (EDD72_104104, A0A4R3KL80)
  L-leucine + 2-oxoglutarate = 4-methyl-2-oxopentanoate + L-glutamate [RHEA:18321]
  L-isoleucine + 2-oxoglutarate = (S)-3-methyl-2-oxopentanoate + L-glutamate [RHEA:24801]
  L-valine + 2-oxoglutarate = 3-methyl-2-oxobutanoate + L-glutamate [RHEA:24813]
